A KEGG organism pathway
Organism: Aureimonas sp. SA4125 (Prokaryotes > Bacteria > Alphaproteobacteria > Aureimonas)
The steps and any description are KEGG's general ones. This genome's genes are matched to them by orthology.

Reaction sequence 1 (genes listed for only part of it):
1. L-Glutamate => 4-Aminobutanoate. Reaction R00261. No gene is listed for this step.
2. 4-Aminobutanoate <=> Succinate semialdehyde. 4-Aminobutanoate + 2-Oxoglutarate <=> Succinate semialdehyde + L-Glutamate (R01648, EC 2.6.1.19). Catalysed by 4-aminobutyrate aminotransferase / (S)-3-amino-2-methylpropionate transaminase / 5-aminovalerate transaminase: gabT (Sa4125_47020). Alternatively: 4-Aminobutanoate + Pyruvate <=> Succinate semialdehyde + L-Alanine (R10178, EC 2.6.1.96). Catalysed by 4-aminobutyrate---pyruvate transaminase: Sa4125_32180.
3. Succinate semialdehyde => Succinate. Succinate semialdehyde + NAD+ + H2O <=> Succinate + NADH + H+ (R00713, EC 1.2.1.16). Catalysed by succinate-semialdehyde dehydrogenase / glutarate-semialdehyde dehydrogenase: Sa4125_03830, Sa4125_47030. Alternatively: Succinate semialdehyde + NADP+ + H2O <=> Succinate + NADPH + H+ (R00714, EC 1.2.1.16, 1.2.1.79). Catalysed by succinate-semialdehyde dehydrogenase / glutarate-semialdehyde dehydrogenase: Sa4125_03830, Sa4125_47030.

Further reactions:
  Acetyl-CoA <=> Acetoacetyl-CoA. 2 Acetyl-CoA <=> CoA + Acetoacetyl-CoA (R00238, EC 2.3.1.9). Catalysed by acetyl-CoA C-acetyltransferase: Sa4125_07320, Sa4125_37760, Sa4125_40380.
  Acetoacetate <=> (R)-3-Hydroxybutanoate. (R)-3-Hydroxybutanoate + NAD+ <=> Acetoacetate + NADH + H+ (R01361, EC 1.1.1.30). Catalysed by 3-hydroxybutyrate dehydrogenase: Sa4125_01130.
  Acetoacetate => Acetoacetyl-CoA. ATP + Acetoacetate + CoA <=> AMP + Diphosphate + Acetoacetyl-CoA (R01357, EC 6.2.1.16). Catalysed by acetoacetyl-CoA synthetase: acsA2 (Sa4125_10920).
  Succinate <=> Fumarate. Quinone + Succinate <=> Hydroquinone + Fumarate (R02164, EC 1.3.5.1). Catalysed by succinate dehydrogenase flavoprotein subunit: sdhA (Sa4125_41760); succinate dehydrogenase iron-sulfur subunit: sdhB (Sa4125_41680); succinate dehydrogenase cytochrome b subunit: Sa4125_41780; succinate dehydrogenase membrane anchor subunit: Sa4125_41770.
  (R)-Malate <=> Pyruvate. (R)-Malate + NAD+ <=> Pyruvate + CO2 + NADH + H+ (R00215, EC 1.1.1.83). Catalysed by tartrate dehydrogenase/decarboxylase / D-malate dehydrogenase: Sa4125_08790, Sa4125_08800.
  Pyruvate => (S)-2-Acetolactate. (S)-2-Acetolactate + CO2 <=> 2 Pyruvate (R00226, EC 2.2.1.6). Catalysed by acetolactate synthase I/II/III large subunit: Sa4125_12030, Sa4125_30640, iivG (Sa4125_33950); acetolactate synthase I/III small subunit: ilvH (Sa4125_30620).
  Crotonoyl-CoA <=> (S)-3-Hydroxybutanoyl-CoA. (S)-3-Hydroxybutanoyl-CoA <=> Crotonoyl-CoA + H2O (R03026, EC 4.2.1.17). Catalysed by enoyl-CoA hydratase: Sa4125_46890; 3-hydroxyacyl-CoA dehydrogenase / enoyl-CoA hydratase / 3-hydroxybutyryl-CoA epimerase: fadB (Sa4125_07290).
  (S)-3-Hydroxybutanoyl-CoA <=> Acetoacetyl-CoA. (S)-3-Hydroxybutanoyl-CoA + NAD+ <=> Acetoacetyl-CoA + NADH + H+ (R01975, EC 1.1.1.35). Catalysed by 3-hydroxyacyl-CoA dehydrogenase / enoyl-CoA hydratase / 3-hydroxybutyryl-CoA epimerase: fadB.
  (S)-3-Hydroxybutanoyl-CoA <=> Acetoacetyl-CoA. (S)-3-Hydroxybutanoyl-CoA + NADP+ <=> Acetoacetyl-CoA + NADPH + H+ (R01976, EC 1.1.1.157). Catalysed by 3-hydroxybutyryl-CoA dehydrogenase: Sa4125_36950.
  (S)-3-Hydroxybutanoyl-CoA <=> (R)-3-Hydroxybutanoyl-CoA (R03276, EC 5.1.2.3). Catalysed by 3-hydroxyacyl-CoA dehydrogenase / enoyl-CoA hydratase / 3-hydroxybutyryl-CoA epimerase: fadB.
  (R)-3-Hydroxybutanoyl-CoA <=> Acetoacetyl-CoA. (R)-3-Hydroxybutanoyl-CoA + NADP+ <=> Acetoacetyl-CoA + NADPH + H+ (R01977, EC 1.1.1.36). Catalysed by acetoacetyl-CoA reductase: Sa4125_37750.
  (R)-3-Hydroxybutanoyl-CoA <=> Poly-beta-hydroxybutyrate. n (R)-3-Hydroxybutanoyl-CoA <=> Poly-beta-hydroxybutyrate + n CoA (R04254, EC 2.3.1.304). Catalysed by poly[(R)-3-hydroxyalkanoate] polymerase subunit PhaC: Sa4125_25810.
  Poly-beta-hydroxybutyrate <=> (R)-3-((R)-3-Hydroxybutanoyloxy)butanoate. Poly-beta-hydroxybutyrate + H2O <=> Poly[(R)-3-hydroxybutanoate]x + (R)-3-((R)-3-Hydroxybutanoyloxy)butanoate (R05118, EC 3.1.1.75). Catalysed by poly(3-hydroxybutyrate) depolymerase: Sa4125_44780.
  4-Hydroxybutanoic acid <=> Succinate semialdehyde. 4-Hydroxybutanoic acid + NAD+ <=> Succinate semialdehyde + NADH + H+ (R01644, EC 1.1.1.61). Catalysed by 4-hydroxybutyrate dehydrogenase: Sa4125_27360.
  Maleic acid <=> Fumarate (R01087, EC 5.2.1.1). Catalysed by maleate isomerase: Sa4125_26760.

Compounds on the reference map, across all species:
Pyruvate; Acetyl-CoA; L-Glutamate; 2-Oxoglutarate; Succinate; Succinyl-CoA; Fumarate; Methanol; Butanoyl-CoA; Acetoacetate; Acetone; Succinate semialdehyde; Butanoic acid; Acetoacetyl-CoA; 4-Aminobutanoate; (S)-3-Hydroxy-3-methylglutaryl-CoA; (R)-Malate; Diacetyl; (R)-Acetoin; Crotonoyl-CoA; 4-Hydroxybutanoic acid; (R)-3-Hydroxybutanoate; (S)-3-Hydroxybutanoyl-CoA; Maleic acid; Butanal; (S)-Acetoin; Propan-2-ol; Vinylacetyl-CoA; Glutaconyl-1-CoA; Butanoylphosphate; 2-Hydroxyglutarate; (R,R)-Butane-2,3-diol; (S,S)-Butane-2,3-diol; 2-Hydroxyglutaryl-CoA; (R)-3-Hydroxybutanoyl-CoA; (R)-3-((R)-3-Hydroxybutanoyloxy)butanoate; (S)-2-Acetolactate; 1-Butanol; Poly-beta-hydroxybutyrate; 3-Butynoate; 3-Butyn-1-al; 3-Butyn-1-ol; 4-Hydroxybutyryl-CoA; Methyl acetate; meso-2,3-Butanediol; Propane; Butane

This pathway is Butanoate metabolism - Aureimonas sp. SA4125.
KEGG pathway auz00650
Class: Metabolism > Carbohydrate metabolism

Related pathways:
  Glycolysis / Gluconeogenesis; Citrate cycle (TCA cycle); Alanine, aspartate and glutamate metabolism; Arginine and proline metabolism; Pyruvate metabolism; Vitamin B6 metabolism
